# Inositol phosphate metabolism - Mesoplasma tabanidae
KEGG pathway mtab00562
Organism: Mesoplasma tabanidae (Prokaryotes > Bacteria > Mycoplasmatota > Mesoplasma)
Derived from the reference map by orthology, which does not show that the pathway is active here.
Class: Metabolism > Carbohydrate metabolism

Reactions:
Glycerone phosphate => D-Glyceraldehyde 3-phosphate. D-Glyceraldehyde 3-phosphate <=> Glycerone phosphate (R01015, EC 5.3.1.1). Catalysed by triosephosphate isomerase (TIM): tpiA (MTABA_v1c05500).
